Glyoxylate and dicarboxylate metabolism - Rhodococcus sp. 008
KEGG pathway rhod00630
Organism: Rhodococcus sp. 008 (Prokaryotes > Bacteria > Actinomycetota > Rhodococcus)
Derived from the reference map by orthology, which does not show that the pathway is active here.
Class: Metabolism > Carbohydrate metabolism

## Glyoxylate cycle (module M00012, complete in this genome)
1. Acetyl-CoA + Oxaloacetate <=> Citrate. Citrate + CoA <=> Acetyl-CoA + H2O + Oxaloacetate (R00351, EC 2.3.3.1, 2.3.3.5). Catalysed by citrate synthase: AOT96_03250, AOT96_03270; 2-methylcitrate synthase: AOT96_05220.
2. Citrate <=> cis-Aconitate. Citrate <=> cis-Aconitate + H2O (R01325, EC 4.2.1.3). Catalysed by aconitate hydratase A / 2-methylisocitrate dehydratase: acnA (AOT96_25500).
3. cis-Aconitate <=> Isocitrate. Isocitrate <=> cis-Aconitate + H2O (R01900, EC 4.2.1.3). Catalysed by aconitate hydratase A / 2-methylisocitrate dehydratase: acnA.
4. Isocitrate => Glyoxylate. Isocitrate <=> Succinate + Glyoxylate (R00479, EC 4.1.3.1). Catalysed by isocitrate/methylisocitrate lyase: AOT96_18350.
5. Acetyl-CoA + Glyoxylate <=> (S)-Malate. (S)-Malate + CoA <=> Acetyl-CoA + H2O + Glyoxylate (R00472, EC 2.3.3.9). Catalysed by malate synthase: AOT96_26240.
6. (S)-Malate <=> Oxaloacetate. (S)-Malate + NAD+ <=> Oxaloacetate + NADH + H+ (R00342, EC 1.1.1.37). Catalysed by malate dehydrogenase: AOT96_24840.

## Propanoyl-CoA metabolism, propanoyl-CoA => succinyl-CoA (module M00741, complete in this genome)
1. Propanoyl-CoA => (S)-Methylmalonyl-CoA. ATP + Propanoyl-CoA + HCO3- <=> ADP + Orthophosphate + (S)-Methylmalonyl-CoA (R01859, EC 6.4.1.3). Catalysed by acetyl-CoA/propionyl-CoA/long-chain acyl-CoA carboxylase, biotin carboxylase, biotin carboxyl carrier protein: AOT96_16575, AOT96_20970; acetyl-CoA/propionyl-CoA carboxylase carboxyl transferase subunit: AOT96_28430; propionyl-CoA/long-chain acyl-CoA carboxylase carboxyl transferase subunit: AOT96_21020.
2. (S)-Methylmalonyl-CoA => (R)-Methylmalonyl-CoA. (R)-Methylmalonyl-CoA <=> (S)-Methylmalonyl-CoA (R02765, EC 5.1.99.1). Catalysed by methylmalonyl-CoA/ethylmalonyl-CoA epimerase: AOT96_29940, AOT96_31935.
3. (R)-Methylmalonyl-CoA <=> Succinyl-CoA (R00833, EC 5.4.99.2). Catalysed by methylmalonyl-CoA mutase: AOT96_25605, AOT96_25610.

## Further reactions
* Acetyl-CoA => Acetoacetyl-CoA. 2 Acetyl-CoA <=> CoA + Acetoacetyl-CoA (R00238, EC 2.3.1.9). Catalysed by acetyl-CoA C-acetyltransferase: AOT96_01500, AOT96_01945, AOT96_02680, AOT96_02685, AOT96_05955, AOT96_06070, AOT96_06575, AOT96_08620, AOT96_11620, AOT96_12620, AOT96_12720, AOT96_15030, AOT96_15930, AOT96_16415, AOT96_29935, AOT96_30825, AOT96_31975, AOT96_33415.
* (2S)-Ethylmalonyl-CoA <=> (2R)-Ethylmalonyl-CoA (R09979, EC 5.1.99.1). Catalysed by methylmalonyl-CoA/ethylmalonyl-CoA epimerase: AOT96_29940, AOT96_31935.
* 2-Phosphoglycolate => Glycolate. 2-Phosphoglycolate + H2O <=> Glycolate + Orthophosphate (R01334, EC 3.1.3.18). Catalysed by phosphoglycolate phosphatase: AOT96_28355.
* Glycolate + Oxygen <=> Glyoxylate + Hydrogen peroxide (R00475, EC 1.1.3.15). Catalysed by glycolate dehydrogenase FAD-linked subunit: AOT96_00680, AOT96_05660, AOT96_10515, AOT96_24280.
* Hydrogen peroxide => Oxygen. 2 Hydrogen peroxide <=> Oxygen + 2 H2O (R00009, EC 1.11.1.6). Catalysed by catalase: AOT96_09060, AOT96_12890.
* Glyoxylate + L-Glutamate => 2-Oxoglutarate + Glycine. Glycine + 2-Oxoglutarate <=> Glyoxylate + L-Glutamate (R00372, EC 2.6.1.-). Catalysed by 2-aminoadipate transaminase: AOT96_20765.
* Glyoxylate => Glycine. L-Alanine + Glyoxylate <=> Pyruvate + Glycine (R00369, EC 2.6.1.-). Catalysed by 2-aminoadipate transaminase: AOT96_20765.
* Glycine => L-Serine. 5,10-Methylenetetrahydrofolate + Glycine + H2O <=> Tetrahydrofolate + L-Serine (R00945, EC 2.1.2.1). Catalysed by glycine hydroxymethyltransferase: AOT96_01415, AOT96_30050.
* Glycine => Ammonia. Glycine + Tetrahydrofolate + NAD+ <=> 5,10-Methylenetetrahydrofolate + Ammonia + CO2 + NADH + H+ (R01221, EC 1.4.1.27). Catalysed by glycine cleavage system P protein (glycine dehydrogenase): AOT96_26255; dihydrolipoyl dehydrogenase: AOT96_03160, AOT96_05195, AOT96_10135, AOT96_11045, AOT96_18180; glycine cleavage system T protein (aminomethyltransferase): AOT96_28055; glycine cleavage system H protein: AOT96_26280.
* Oxalate => Formate. Oxalate <=> Formate + CO2 (R00522, EC 4.1.1.2). Catalysed by oxalate decarboxylase: AOT96_28260.
* 2-Oxoglutarate + Glyoxylate => 2-Hydroxy-3-oxoadipate. 2-Hydroxy-3-oxoadipate + CO2 <=> 2-Oxoglutarate + Glyoxylate (R00474, EC 2.2.1.5). Catalysed by multifunctional 2-oxoglutarate metabolism enzyme: kgd (AOT96_00790).
* Glycolate => Glyoxylate. Glycolate + Acceptor <=> Glyoxylate + Reduced acceptor (R00476, EC 1.1.99.14). Catalysed by glycolate dehydrogenase FAD-linked subunit: AOT96_00680, AOT96_05660, AOT96_10515, AOT96_24280.
* L-Glutamate => L-Glutamine. ATP + L-Glutamate + Ammonia <=> ADP + Orthophosphate + L-Glutamine (R00253, EC 6.3.1.2). Catalysed by glutamine synthetase: AOT96_05560, AOT96_10220, AOT96_28100, AOT96_28285, AOT96_29675.
* Hydroxypyruvate <=> 2-Hydroxy-3-oxopropanoate (R01394, EC 5.3.1.22). Catalysed by hydroxypyruvate isomerase: AOT96_20605.
* D-Glycerate => 2-Phospho-D-glycerate. D-Glycerate + ATP <=> 2-Phospho-D-glycerate + ADP (R08572, EC 2.7.1.165). Catalysed by glycerate 2-kinase: AOT96_28015.
* Acetate => Acetyl-CoA. ATP + Acetate + CoA <=> AMP + Diphosphate + Acetyl-CoA (R00235, EC 6.2.1.1). Catalysed by acetyl-CoA synthetase: AOT96_09010, AOT96_13140, AOT96_23180, AOT96_33615.
* N-Formylderivatives => Formate. Formamide + H2O <=> Formate + Ammonia (R00524, EC 3.5.1.49). Catalysed by formamidase: AOT96_18340.
* N-Formylderivatives => Formate. 10-Formyltetrahydrofolate + H2O <=> Formate + Tetrahydrofolate (R00944, EC 3.5.1.10). Catalysed by formyltetrahydrofolate deformylase: AOT96_18445.
* N-Formylderivatives => Formate. L-Formylkynurenine + H2O <=> Formate + L-Kynurenine (R01959, EC 3.5.1.9). Catalysed by arylformamidase: AOT96_07520.

## Modules complete in this genome
* Glyoxylate cycle (M00012)
* Propanoyl-CoA metabolism, propanoyl-CoA => succinyl-CoA (M00741)
* Glycine cleavage system (M00621)
